Folate biosynthesis - Flavobacterium oryzagri
KEGG pathway flk00790
Organism: Flavobacterium oryzagri (Prokaryotes > Bacteria > Bacteroidota > Flavobacterium)
Derived from the reference map by orthology, which does not show that the pathway is active here.
Only part of this genome's gene assignments is listed here.
Class: Metabolism > Metabolism of cofactors and vitamins

## Reactions
  GTP => 2,5-Diamino-6-(5-phospho-D-ribosylamino)pyrimidin-4(3H)-one. GTP + 4 H2O <=> Formate + 2,5-Diamino-6-(5-phospho-D-ribosylamino)pyrimidin-4(3H)-one + 2 Orthophosphate (R00425, EC 3.5.4.25). Catalysed by 3,4-dihydroxy 2-butanone 4-phosphate synthase / GTP cyclohydrolase II: ribB (SCB73_12085).
